Erythritol degradation in Thioclava indica

Class: Carbohydrate metabolism. Proteins placed by automatic annotation (unreviewed entries).

Member: L-erythrulose-1-phosphate isomerase (EC 5.3.1.33). Genes: tpiA (DT23_00130, A0A074KIL1)
  L-erythrulose 1-phosphate = D-erythrulose 4-phosphate [RHEA:49588]
